GMP biosynthesis in Bifidobacterium aerophilum

Class: Purine metabolism. Proteins placed by automatic annotation (unreviewed entries).

Sub-pathway: GMP from XMP (L-Gln route)
Step 1 of 1: GMP synthase (glutamine-hydrolyzing) (EC 6.3.5.2). Genes: guaA (GFD25_04915, A0A6N9Z432)
  XMP + L-glutamine + ATP + H2O = GMP + L-glutamate + AMP + diphosphate + 2 H(+) [RHEA:11680]
